Protein glycosylation in Flavonifractor plautii 1_3_50AFAA

Class: Protein modification. Proteins placed by automatic annotation (unreviewed entries).

Other members. Genes: HMPREF9460_02400 (A0A096B683)
